One subsystem of EMBL GEMs Brevibacillus thermoruber 423, a genome-scale metabolic model of Brevibacillus thermoruber 423: 3 reactions and 3 genes.
The model file names no subsystems; reactions are grouped by the subsystem or pathway that their identifiers have in BiGG, VMH, KEGG or MetaCyc, so a group may be only a fragment of its pathway.

1. ACP1 FMN, EC 3.1.3.2
   FMN + H2O -> Phosphate + Riboflavin  (cytosol)
   Genes: WP_035289904.1

2. GTP cyclohydrolase II
   GTP + 3 H2O -> Formate + 2 H+ + Diphosphate + 2 5 Diamino 6 hydroxy 4 5 phosphoribosylamino pyrimidine  (cytosol)
   Genes: WP_029098364.1

3. Diaminohydroxyphosphoribosylaminopyrimidine deaminase
   H+ + H2O + 2 5 Diamino 6 hydroxy 4 5 phosphoribosylamino pyrimidine -> 5-Amino-6-(5'-phosphoribosylamino)uracil + Ammonium  (cytosol)
   Genes: WP_029098362.1

Subsystem: Riboflavin metabolism